Organism: Mycobacterium simiae. Proteins placed by automatic annotation (unreviewed entries).

Sub-pathway: AMP from IMP
Step 1 of 2: adenylosuccinate synthase (EC 6.3.4.4). Genes: purA (B5M45_12820, A0A1X0Y7P6), purA (F0Q45_15030, A0A5B1BR11)
  IMP + L-aspartate + GTP = N(6)-(1,2-dicarboxyethyl)-AMP + GDP + phosphate + 2 H(+) [RHEA:15753]
Step 2 of 2: adenylosuccinate lyase (EC 4.3.2.2). Genes: F0Q45_14810 (A0A5B1BQ01)
  N(6)-(1,2-dicarboxyethyl)-AMP = fumarate + AMP [RHEA:16853]
  (2S)-2-[5-amino-1-(5-phospho-beta-D-ribosyl)imidazole-4-carboxamido]succinate = 5-amino-1-(5-phospho-beta-D-ribosyl)imidazole-4-carboxamide + fumarate [RHEA:23920]
Step 2 of 2: adenylosuccinate lyase (EC 4.3.2.2). Genes: B5M45_25245 (A0A1X0XS26)
  (2S)-2-[5-amino-1-(5-phospho-beta-D-ribosyl)imidazole-4-carboxamido]succinate = 5-amino-1-(5-phospho-beta-D-ribosyl)imidazole-4-carboxamide + fumarate [RHEA:23920]
  N(6)-(1,2-dicarboxyethyl)-AMP = fumarate + AMP [RHEA:16853]

Pathway: AMP biosynthesis via de novo pathway (purine metabolism) in Mycobacterium simiae.
